MapMan bin: Vesicle trafficking > endocytic trafficking > ESCRT-mediated sorting > ESCRT-I complex
Species: Manihot esculenta
Database: MapMan bin assignment (MapMan store resource 540)
Identifier: 22.3.1.1
Parent bin: Vesicle trafficking > endocytic trafficking > ESCRT-mediated sorting
Child terms with annotated genes: Vesicle trafficking > endocytic trafficking > ESCRT-mediated sorting > ESCRT-I complex > component VPS23 (2); Vesicle trafficking > endocytic trafficking > ESCRT-mediated sorting > ESCRT-I complex > component VPS28 (2); Vesicle trafficking > endocytic trafficking > ESCRT-mediated sorting > ESCRT-I complex > component VPS37 (2); Vesicle trafficking > endocytic trafficking > ESCRT-mediated sorting > ESCRT-I complex > auxiliary VPS23-interacting component SH3P2 (2)

Vesicle trafficking > endocytic trafficking > ESCRT-mediated sorting > ESCRT-I complex > component VPS23 (2):
- LOC110613968 (protein ELC-like)
- LOC110627212 (protein ELC-like)

Vesicle trafficking > endocytic trafficking > ESCRT-mediated sorting > ESCRT-I complex > component VPS28 (2):
LOC110605384, manes.16g021500

Vesicle trafficking > endocytic trafficking > ESCRT-mediated sorting > ESCRT-I complex > component VPS37 (2):
- LOC110620105 (vacuolar protein-sorting-associated protein 37 homolog 1)
- manes.s048800

Vesicle trafficking > endocytic trafficking > ESCRT-mediated sorting > ESCRT-I complex > auxiliary VPS23-interacting component SH3P2 (2):
LOC110612747, LOC110625502
